EMBL GEMs Filimonas lacunae DSM 21054: Threonine and Lysine Metabolism
Organism: Filimonas lacunae DSM 21054
12 reactions and 18 genes.
The model file names no subsystems; reactions are grouped by the subsystem or pathway that their identifiers have in BiGG, VMH, KEGG or MetaCyc, so a group may be only a fragment of its pathway.

1. Aspartate kinase (ASPK), EC 2.7.2.4
   L-Aspartate + ATP ⇌ 4-Phospho-L-aspartate + ADP  (cytosol)
   Genes: WP_076381994.1 or WP_076382557.1

2. Aspartate-semialdehyde dehydrogenase (ASAD), EC 1.2.1.11
   L-Aspartate 4-semialdehyde + NADP+ + Phosphate ⇌ 4-Phospho-L-aspartate + H+ + NADPH  (cytosol)
   Genes: WP_076375765.1

3. L-allo-threonine dehydrogenase (ATHRDHr), EC 1.1.1.381
   L-Allo-threonine + NADP+ ⇌ L-2-Amino-3-oxobutanoate + H+ + NADPH  (cytosol)
   Genes: WP_076378134.1 or WP_076379431.1

4. Homoserine dehydrogenase (NADPH) (HSDy), EC 1.1.1.3
   L-Homoserine + NADP+ ⇌ L-Aspartate 4-semialdehyde + H+ + NADPH  (cytosol)
   Genes: WP_076374921.1 or WP_076382557.1

5. Dihydrodipicolinate synthase (DHDPS)
   L-Aspartate 4-semialdehyde + Pyruvate → 2,3-Dihydrodipicolinate + H+ + 2 H2O  (cytosol)
   Genes: WP_076378993.1

6. Dihydrodipicolinate reductase (NADPH) (DHDPRy), EC 1.3.1.26
   2,3-Dihydrodipicolinate + H+ + NADPH → NADP+ + 2,3,4,5-Tetrahydrodipicolinate  (cytosol)
   Genes: WP_076377514.1 or WP_076382128.1

7. Tetrahydrodipicolinate succinylase (THDPS), EC 2.3.1.117
   H2O + Succinyl-CoA + 2,3,4,5-Tetrahydrodipicolinate → CoA + N-Succinyl-2-L-amino-6-oxoheptanedioate  (cytosol)
   Genes: WP_076379216.1

8. Succinyldiaminopimelate transaminase (SDPTA), EC 2.6.1.17
   2-Oxoglutarate + N-Succinyl-LL-2,6-diaminoheptanedioate ⇌ L-Glutamate + N-Succinyl-2-L-amino-6-oxoheptanedioate  (cytosol)
   Genes: WP_076379991.1 or WP_076382506.1

9. Succinyl-diaminopimelate desuccinylase (SDPDS), EC 3.5.1.18
   H2O + N-Succinyl-LL-2,6-diaminoheptanedioate → LL-2,6-Diaminoheptanedioate + Succinate  (cytosol)
   Genes: WP_076376345.1

10. Diaminopimelate epimerase (DAPE), EC 5.1.1.7
   LL-2,6-Diaminoheptanedioate ⇌ Meso-2,6-Diaminoheptanedioate  (cytosol)
   Genes: WP_076377778.1

11. Diaminopimelate decarboxylase (DAPDC), EC 4.1.1.20
   Meso-2,6-Diaminoheptanedioate + H+ → CO2 + L-Lysine  (cytosol)
   Genes: WP_076379811.1 or WP_076380577.1

12. Threonine synthase (THRS), EC 4.2.3.1
   H2O + O-Phospho-L-homoserine → Phosphate + L-Threonine  (cytosol)
   Genes: WP_076382181.1 or WP_076382559.1

Genes: WP_076375765.1, WP_076381994.1, WP_076382557.1, WP_076378134.1, WP_076379431.1, WP_076379811.1, WP_076380577.1, WP_076377778.1, WP_076377514.1, WP_076382128.1, WP_076378993.1, WP_076374921.1, WP_076376345.1, WP_076379991.1, WP_076382506.1, WP_076379216.1, WP_076382181.1, WP_076382559.1